# Enzyme classification > EC_4 lyases > EC_4.2 carbon-oxygen lyase

Organism: Prasinoderma coloniale
Source: MapMan bin assignment (PLAZA 5.0)

Genes assigned to this bin (6):
PRCOL_00005171, PRCOL_00005673, PRCOL_00006578, PRCOL_00003078, PRCOL_00006367, PRCOL_00001666

Identifier: 50.4.2
Parent bin: Enzyme classification > EC_4 lyases
